Organism: Oryza sativa ssp. indica
Source: MapMan bin assignment (PLAZA 5.0)

Genes assigned to this bin (2):
- OsR498G0815333200.01
- OsR498G0917963000.01

MapMan bin: RNA processing > RNA 3'-end processing > mRNA polyadenylation > Cleavage Factor II (CF-IIm) complex > component Pcf11
Identifier: 16.3.1.5.2
Parent bin: RNA processing > RNA 3'-end processing > mRNA polyadenylation > Cleavage Factor II (CF-IIm) complex
